Organism: Carpinus fangiana
Source: MapMan bin assignment (PLAZA 5.0)

Sn-glycerol-3-phosphate acyltransferase (2):
Cfa003910 Cfa017237

Sn-glycerol-3-phosphate acyltransferase (1):
Cfa001447

MapMan bin: Cell wall organisation > cutin and suberin > cuticular lipid formation > monoacylglyceryl ester monomer biosynthesis
Identifier: 21.9.1.5
Parent bin: Cell wall organisation > cutin and suberin > cuticular lipid formation
Child terms with annotated genes: Cell wall organisation > cutin and suberin > cuticular lipid formation > monoacylglyceryl ester monomer biosynthesis > cutin sn-glycerol-3-phosphate acyltransferase (2); Cell wall organisation > cutin and suberin > cuticular lipid formation > monoacylglyceryl ester monomer biosynthesis > suberin sn-glycerol-3-phosphate acyltransferase (1)
